AXIN2: predicted functional interactions
Reactome functional interaction network. Organism: Homo sapiens.

AXIN2 has a predicted functional interaction (classifier score) with APC2 (0.93), AXIN1 (0.92), PLK1 (0.91), SMAD7 (0.91).